Traes_2AL_F24D031AA targets (part 5 of 14)
Triticum aestivum, PlantRegMap

Genes with the motif in their promoter, continued:
Traes_1DL_69308EF5E, Traes_1DL_6A8F0AD75, Traes_1DL_6B2D8E6E9, Traes_1DL_6B98104FD, Traes_1DL_6C6E749C4, Traes_1DL_6CAC578F9, Traes_1DL_6DCAF6C80, Traes_1DL_6ED7A30FD, Traes_1DL_6FC70C7BF, Traes_1DL_70A58347A, Traes_1DL_715725157, Traes_1DL_717DA8B3F, Traes_1DL_71BB2A0FC, Traes_1DL_761EC8AFA, Traes_1DL_772D1D7DF, Traes_1DL_778E550FF, Traes_1DL_79215E25A, Traes_1DL_7B1C9D7CC, Traes_1DL_7C23E321A, Traes_1DL_7C6F6D05C, Traes_1DL_7CA429F54, Traes_1DL_7EF27C52F, Traes_1DL_7F44E3B8D, Traes_1DL_7FB90394B, Traes_1DL_82D1937FC,
Traes_1DL_83E665871, Traes_1DL_849DCF7F1, Traes_1DL_84C83461E, Traes_1DL_854FC8EDD, Traes_1DL_867246F64, Traes_1DL_87F526C09, Traes_1DL_8A2869298, Traes_1DL_8B761D07B, Traes_1DL_8B7B9A303, Traes_1DL_8E26AE279, Traes_1DL_8E3221B60, Traes_1DL_8EC90B950, Traes_1DL_8EFC66733, Traes_1DL_941E96412, Traes_1DL_94E6490F3, Traes_1DL_964EBCEA7, Traes_1DL_96D6306BA, Traes_1DL_97426F3D9, Traes_1DL_979108604, Traes_1DL_986875DD3, Traes_1DL_993E148C6, Traes_1DL_9942FD49C, Traes_1DL_9A3AF9AFD, Traes_1DL_9A9E4F3F6, Traes_1DL_9B23DBE46,
Traes_1DL_9B61AB2EF, Traes_1DL_9D130D406, Traes_1DL_9D5DC58A7, Traes_1DL_A13A0A18B, Traes_1DL_A1DBDA5EB, Traes_1DL_A556D8590, Traes_1DL_A7BB2E556, Traes_1DL_AA198212F, Traes_1DL_AD5307626, Traes_1DL_AD671FE66, Traes_1DL_AEAD05C5F, Traes_1DL_AF382E25F, Traes_1DL_B00D340AF, Traes_1DL_B159C19BD, Traes_1DL_B24BAF761, Traes_1DL_B38462A5D, Traes_1DL_B4805B7F7, Traes_1DL_B6A02E16B, Traes_1DL_BA432D81B, Traes_1DL_BA83DD00D, Traes_1DL_BC5C99639, Traes_1DL_BEF6DB917, Traes_1DL_BF298DBEC, Traes_1DL_BF9577AE1, Traes_1DL_BFC8EE998,
Traes_1DL_C0A00F45C, Traes_1DL_C4C0306FA, Traes_1DL_C629C26AF, Traes_1DL_C636C2777, Traes_1DL_C6D8BBCBF, Traes_1DL_CA3D844E5, Traes_1DL_CBE42C089, Traes_1DL_CC1643F98, Traes_1DL_CC664F4B6, Traes_1DL_CD63A9CDD, Traes_1DL_CE56482B5, Traes_1DL_CFA9D789C, Traes_1DL_D1E82A0BF, Traes_1DL_D1EC7DEA6, Traes_1DL_D2CB6B44F, Traes_1DL_D354DC0B7, Traes_1DL_D690BB11B, Traes_1DL_D7AF9D2EC, Traes_1DL_D849C7741, Traes_1DL_D8B0B1921, Traes_1DL_DA3717D9B, Traes_1DL_DAE9F65BB, Traes_1DL_DD9CD1E09, Traes_1DL_DFE1721E0, Traes_1DL_E1F8AA17F,
Traes_1DL_E209C2538, Traes_1DL_E219BD119, Traes_1DL_E40E66D57, Traes_1DL_E425CE2A3, Traes_1DL_E53D205AE, Traes_1DL_E572E1F49, Traes_1DL_E61F08FB6, Traes_1DL_E732B4AE4, Traes_1DL_E8307A954, Traes_1DL_E8A013599, Traes_1DL_E9432F054, Traes_1DL_E95F85C8D, Traes_1DL_E9C4B1178, Traes_1DL_EB8509EBC, Traes_1DL_ED54F5B27, Traes_1DL_EDA01D0CD, Traes_1DL_EFF35D8EA, Traes_1DL_F0104E45E, Traes_1DL_F29500B14, Traes_1DL_F3E016E3B, Traes_1DL_F5626C47E, Traes_1DL_F651DD820, Traes_1DL_F93B8A330, Traes_1DL_FB514F75B, Traes_1DL_FF8DD1A1A,
Traes_1DS_0065FFFFF, Traes_1DS_01116EDC0, Traes_1DS_01434AA43, Traes_1DS_01DA0A78C, Traes_1DS_03043A8E4, Traes_1DS_04B787525, Traes_1DS_05BECEA65, Traes_1DS_05D731108, Traes_1DS_05FFE2885, Traes_1DS_06B2330A5, Traes_1DS_06B8348E0, Traes_1DS_07BDA3BF7, Traes_1DS_08CFF7DB4, Traes_1DS_0A028B01A, Traes_1DS_0A4757864, Traes_1DS_0A5D16282, Traes_1DS_0AA04DF5D, Traes_1DS_0BBC3B5D3, Traes_1DS_0C706347D, Traes_1DS_0CE4F46E2, Traes_1DS_0E91E3E72, Traes_1DS_0ECA2B5BC, Traes_1DS_112FD8244, Traes_1DS_1425BB5B2, Traes_1DS_1847DA30E,
Traes_1DS_18FA01D4E, Traes_1DS_191B8A0B8, Traes_1DS_1985D8B8B, Traes_1DS_1A1F33C70, Traes_1DS_1BE7230F5, Traes_1DS_205D3AC8B, Traes_1DS_23F30242D, Traes_1DS_248F1A4C2, Traes_1DS_2536BE700, Traes_1DS_2906100AA, Traes_1DS_293CE0027, Traes_1DS_2A6443F45, Traes_1DS_2A9C77EAF, Traes_1DS_2C5C37DF9, Traes_1DS_2CB60CBE8, Traes_1DS_2CEAF00C3, Traes_1DS_2E0DB0D9A, Traes_1DS_2E1337F52, Traes_1DS_2F0647A8D, Traes_1DS_30AD24C13, Traes_1DS_3151CAEB0, Traes_1DS_34596D06E, Traes_1DS_346A34A43, Traes_1DS_34EFDA767, Traes_1DS_365934D34,
Traes_1DS_366988061, Traes_1DS_3676C9A80, Traes_1DS_39BC6206A, Traes_1DS_3A3B3B993, Traes_1DS_3A4967C07, Traes_1DS_3B447784C, Traes_1DS_3B91A8AF9, Traes_1DS_3D2619C10, Traes_1DS_3E8E0BE88, Traes_1DS_3F816B920, Traes_1DS_3FBF46F31, Traes_1DS_4059A1EB5, Traes_1DS_41690F527, Traes_1DS_41CEFC4AA, Traes_1DS_4390275D4, Traes_1DS_4390275D41, Traes_1DS_4486DCDD3, Traes_1DS_46885331E, Traes_1DS_470DA9B46, Traes_1DS_47E2D90AC, Traes_1DS_47E2D90AC1, Traes_1DS_49F5D0192, Traes_1DS_4A07D6090, Traes_1DS_4C5192C92, Traes_1DS_4CDE6F089,
Traes_1DS_4DEA9079A, Traes_1DS_4EB51CCAF, Traes_1DS_4F9108A5F, Traes_1DS_504C1CBAA, Traes_1DS_51F0B3424, Traes_1DS_5373F0292, Traes_1DS_543CC7DC9, Traes_1DS_549FC6E56, Traes_1DS_54AAC5DC3, Traes_1DS_54B3EABE1, Traes_1DS_550739F69, Traes_1DS_554642588, Traes_1DS_55E91A134, Traes_1DS_570DD8F4C, Traes_1DS_571BDA15D, Traes_1DS_5834A7E14, Traes_1DS_59761BF95, Traes_1DS_5A6BC0BDE, Traes_1DS_5A7302FDE, Traes_1DS_5A811304F, Traes_1DS_5B8FA20F0, Traes_1DS_5C7C282F6, Traes_1DS_5D3ACE9A3, Traes_1DS_5E944B531, Traes_1DS_5FF8D9E2D,
Traes_1DS_600BCF31D, Traes_1DS_60D411692, Traes_1DS_613C3F516, Traes_1DS_61C0CC739, Traes_1DS_62AB19A32, Traes_1DS_638801C2E, Traes_1DS_63BED826C, Traes_1DS_640A919C0, Traes_1DS_656A31FE3, Traes_1DS_685E35174, Traes_1DS_693F9D22D, Traes_1DS_6986ED5F8, Traes_1DS_69AD03EFF, Traes_1DS_6A34418EB, Traes_1DS_6B00100D9, Traes_1DS_6BA87D1DA, Traes_1DS_6BAB1FC50, Traes_1DS_6BB72A9B9, Traes_1DS_6D4D481B2, Traes_1DS_6DC9F7B79, Traes_1DS_6E7D7D79A, Traes_1DS_6F00F008A, Traes_1DS_6F1191D79, Traes_1DS_6FF709A49, Traes_1DS_70CF1EFF9,
Traes_1DS_71D95F607, Traes_1DS_75204F135, Traes_1DS_7742A4A05, Traes_1DS_77F249E0F, Traes_1DS_789E43A29, Traes_1DS_78C10527F, Traes_1DS_7A32BBA75, Traes_1DS_7B4AD551F, Traes_1DS_7BD8D52FD, Traes_1DS_7CE0DF4B4, Traes_1DS_7D751BA29, Traes_1DS_7E463CA78, Traes_1DS_7E4B12E73, Traes_1DS_810C7F474, Traes_1DS_818B903D7, Traes_1DS_8221B4947, Traes_1DS_82588CE15, Traes_1DS_826841555, Traes_1DS_830C4AC55, Traes_1DS_8333C4583, Traes_1DS_840568B68, Traes_1DS_847384410, Traes_1DS_847CB932B, Traes_1DS_84A3B131A, Traes_1DS_85391E592,
Traes_1DS_86CA73DA0, Traes_1DS_8781D3C6C, Traes_1DS_88D49376E, Traes_1DS_88F31E77D, Traes_1DS_8955D8B9A, Traes_1DS_8965FF182, Traes_1DS_8A4EE4001, Traes_1DS_8BCA18CB2, Traes_1DS_8D64B08C4, Traes_1DS_8E47FF386, Traes_1DS_9256376AB, Traes_1DS_92A7B09F2, Traes_1DS_939CD799B, Traes_1DS_964926308, Traes_1DS_989E741CF, Traes_1DS_9927F6B6E, Traes_1DS_9C041C718, Traes_1DS_9D0A687D5, Traes_1DS_9E3C7E2CE, Traes_1DS_9E3C7E2CE1, Traes_1DS_9EDF19EA3, Traes_1DS_A0C1EC8FF, Traes_1DS_A0CB8AE12, Traes_1DS_A20A4E400, Traes_1DS_A26E0003D,
Traes_1DS_A477459F0, Traes_1DS_A4EA9281D, Traes_1DS_A53F7087B, Traes_1DS_A5C76A64A, Traes_1DS_A6CE0B5FB, Traes_1DS_A72C83E4B, Traes_1DS_AAED6F7F3, Traes_1DS_AD06EA5E4, Traes_1DS_ADB14F6F8, Traes_1DS_AE591F0C1, Traes_1DS_AF1AE931D, Traes_1DS_AF64A1E17, Traes_1DS_B079511CF, Traes_1DS_B0DFE7887, Traes_1DS_B212BEF3B, Traes_1DS_B212BEF3B1, Traes_1DS_B304075EB, Traes_1DS_B395E6B32, Traes_1DS_B5F4582B9, Traes_1DS_B73C8DE93, Traes_1DS_B74218BA2, Traes_1DS_B76EB7BCD, Traes_1DS_B8077A438, Traes_1DS_B810E9D11, Traes_1DS_BB3A94D5B,
Traes_1DS_C0BF6EC40, Traes_1DS_C1582EE5C, Traes_1DS_C1C8C0BF9, Traes_1DS_C1D7139D7, Traes_1DS_C327E495D, Traes_1DS_C3F67FDFB, Traes_1DS_C5434CCB9, Traes_1DS_C62BCA222, Traes_1DS_C6A3C1012, Traes_1DS_C76164214, Traes_1DS_CC44C30ED, Traes_1DS_CCF821058, Traes_1DS_CE78BD7E3, Traes_1DS_CFBBFD13B, Traes_1DS_D0CB212BB, Traes_1DS_D1F453705, Traes_1DS_D2B82C1F3, Traes_1DS_D462D6282, Traes_1DS_D488A8ABF, Traes_1DS_D59926CEE, Traes_1DS_D65AB6BF8, Traes_1DS_D6912A010, Traes_1DS_D6AED0F0F, Traes_1DS_D7F67852E, Traes_1DS_DACA643E5,
Traes_1DS_DCE101DDA, Traes_1DS_E18E3A0AA, Traes_1DS_E61DCDC17, Traes_1DS_E79FE78F6, Traes_1DS_E819A5942, Traes_1DS_E89ABDAC6, Traes_1DS_EA2AB1859, Traes_1DS_EA5DED723, Traes_1DS_EBA34AFC4, Traes_1DS_EC3C731AD, Traes_1DS_EEBA94F4D, Traes_1DS_EF905F915, Traes_1DS_F06412EB7, Traes_1DS_F0D75DD34, Traes_1DS_F0DB03FEA, Traes_1DS_F0DB03FEA1, Traes_1DS_F1A1BFDA2, Traes_1DS_F2A3DA31D, Traes_1DS_F2D6A9A11, Traes_1DS_F40AC713C, Traes_1DS_F50F4FD97, Traes_1DS_F5BFD47AA1, Traes_1DS_F68C7B61E, Traes_1DS_F69AA50CA, Traes_1DS_F6BDFABDF,
Traes_1DS_F8B97142D, Traes_1DS_F957D1B2C, Traes_1DS_F9ADC72F6, Traes_1DS_FA495B931, Traes_1DS_FA7FC5C3C, Traes_1DS_FAAF8AEB3, Traes_1DS_FAAF8AEB31, Traes_1DS_FAC6E59F8, Traes_1DS_FAE249779, Traes_1DS_FAF77B2EC, Traes_1DS_FDA15FB471, Traes_1DS_FFC3A3686, Traes_2AL_006D08E13, Traes_2AL_00D9CCFD2, Traes_2AL_017F41CCE, Traes_2AL_0189B6EE1, Traes_2AL_01E90E61A, Traes_2AL_020E7FD5A, Traes_2AL_027758FFE, Traes_2AL_0293964FF, Traes_2AL_0293964FF1, Traes_2AL_02A33DC90, Traes_2AL_02B6B0245, Traes_2AL_02BEB30C5, Traes_2AL_03BB64E8A,
Traes_2AL_04F330EDC, Traes_2AL_0525A6420, Traes_2AL_0553F7051, Traes_2AL_057333D04, Traes_2AL_057333D041, Traes_2AL_05ADB552E, Traes_2AL_05D34681A, Traes_2AL_0784BA198, Traes_2AL_07B1977B8, Traes_2AL_07B5CD2BB, Traes_2AL_07C3904E3, Traes_2AL_07E23D33F, Traes_2AL_086336B60, Traes_2AL_086AC710D, Traes_2AL_091681562, Traes_2AL_093547C61, Traes_2AL_09781134C, Traes_2AL_099EF44B3, Traes_2AL_09A85C194, Traes_2AL_09B4B0602, Traes_2AL_09DC3E66B, Traes_2AL_0A0101B75, Traes_2AL_0A21FB42C, Traes_2AL_0AD11F7E5, Traes_2AL_0AF914F40,
Traes_2AL_0B362922B, Traes_2AL_0B490D7DD, Traes_2AL_0BD6646BA, Traes_2AL_0C169500B, Traes_2AL_0C1892F8A, Traes_2AL_0D5FBEE5A1, Traes_2AL_0E1A207DC, Traes_2AL_0E9DF0AD8, Traes_2AL_0EDE4D3C0, Traes_2AL_0EFC246E7, Traes_2AL_0EFC246E71, Traes_2AL_0F3B1D0EC, Traes_2AL_0F528743E, Traes_2AL_0F6C79FDA, Traes_2AL_0FD8B0953, Traes_2AL_103675181, Traes_2AL_104945FD6, Traes_2AL_10DA5FD50, Traes_2AL_1186101CF, Traes_2AL_118C034CF, Traes_2AL_12C2EA5501, Traes_2AL_132E0CB21, Traes_2AL_137D54F9D, Traes_2AL_141255412, Traes_2AL_141E84A2C,
Traes_2AL_142C87225, Traes_2AL_155A9064C, Traes_2AL_158F8EE88, Traes_2AL_1598A938B, Traes_2AL_161C436B4, Traes_2AL_16B6F037D, Traes_2AL_16CF7A3BA, Traes_2AL_173FE664B, Traes_2AL_17516DAC5, Traes_2AL_1792BD8A2, Traes_2AL_1855F06E3, Traes_2AL_18913037F, Traes_2AL_19401E3F3, Traes_2AL_196415704, Traes_2AL_1A343C510, Traes_2AL_1AD2DDF83, Traes_2AL_1AE31EB64, Traes_2AL_1B22EA0AD, Traes_2AL_1B2CC9926, Traes_2AL_1B43EA59E, Traes_2AL_1B96BCBCA, Traes_2AL_1C1632167, Traes_2AL_1CDBDA918, Traes_2AL_1CDDCB22C, Traes_2AL_1D09CBA04,
Traes_2AL_1D6C6AF21, Traes_2AL_1D7D3D0DE, Traes_2AL_1DC03057C, Traes_2AL_1E2B26B7F, Traes_2AL_1E7A00DC5, Traes_2AL_1EC4FEBCA, Traes_2AL_1F6605694, Traes_2AL_1FFCD8157, Traes_2AL_20322A2CB, Traes_2AL_208CBF7C1, Traes_2AL_20C2D79E1, Traes_2AL_210FE485C, Traes_2AL_214E52293, Traes_2AL_21B3DBBDC, Traes_2AL_22EFC1256, Traes_2AL_2325B74B1, Traes_2AL_236534047, Traes_2AL_2469A32A8, Traes_2AL_25332B11F, Traes_2AL_26065F906, Traes_2AL_2655769B3, Traes_2AL_267139D49, Traes_2AL_268718845, Traes_2AL_26A5DB3CA, Traes_2AL_271068570,
Traes_2AL_288FF6EDC, Traes_2AL_29343F32E, Traes_2AL_2AA0872A7, Traes_2AL_2ABB28A56, Traes_2AL_2B44F1C26, Traes_2AL_2C0155C8F, Traes_2AL_2C88A7A3A, Traes_2AL_2CCCF0FE5, Traes_2AL_2CF8D0BCE, Traes_2AL_2D31C0347, Traes_2AL_2E390C164, Traes_2AL_2E4CCB183, Traes_2AL_2EC22F658, Traes_2AL_2ECC27B75, Traes_2AL_2FF604DA9, Traes_2AL_305F6E359, Traes_2AL_3061B52C7, Traes_2AL_30692AE33, Traes_2AL_30BE9A333, Traes_2AL_30E129EE0, Traes_2AL_3138C5183, Traes_2AL_31566F0BB, Traes_2AL_322164EB3, Traes_2AL_3315250C9, Traes_2AL_331BEE365,
Traes_2AL_3329B7DF0, Traes_2AL_3335311FF, Traes_2AL_348024E5D, Traes_2AL_34BE511E9, Traes_2AL_355107900, Traes_2AL_355866D00, Traes_2AL_3571FB514, Traes_2AL_365E06C30, Traes_2AL_36E393772, Traes_2AL_3742E5342, Traes_2AL_37C7943DE, Traes_2AL_37DC69E9B, Traes_2AL_37F8BBF28, Traes_2AL_3808C9EC7, Traes_2AL_380FF0B65, Traes_2AL_386E06F2D, Traes_2AL_394DE4161, Traes_2AL_3970A615A, Traes_2AL_39DB0C686, Traes_2AL_39F789674, Traes_2AL_3A3918F92, Traes_2AL_3B3D7FA66, Traes_2AL_3B49FB6D4, Traes_2AL_3C8937938, Traes_2AL_3D221F120,
Traes_2AL_3D4F33453, Traes_2AL_3DAD1F69F, Traes_2AL_3E22C39F2, Traes_2AL_3E626EE72, Traes_2AL_3E68A11D9, Traes_2AL_3F1A87585, Traes_2AL_3F304D4AF, Traes_2AL_3F3117458, Traes_2AL_3F5788C72, Traes_2AL_3F68D203A, Traes_2AL_3F9271302, Traes_2AL_3FE5DF00C, Traes_2AL_408A7C38B, Traes_2AL_4199CA92D, Traes_2AL_421E9BA7A, Traes_2AL_424A330E5, Traes_2AL_42B045FBC, Traes_2AL_43496C3C5, Traes_2AL_438C50B63, Traes_2AL_44D8A985E, Traes_2AL_450404EA6, Traes_2AL_454CA0D8A, Traes_2AL_4648E752E, Traes_2AL_4678F671E, Traes_2AL_46BECEDD6,
Traes_2AL_46ECC46FC, Traes_2AL_46F66BDCE, Traes_2AL_4712253A0, Traes_2AL_47E471DB6, Traes_2AL_4815AE4AA, Traes_2AL_4838FE6E2, Traes_2AL_48CB2E2A7, Traes_2AL_4909F75E6, Traes_2AL_49EBD3D2C, Traes_2AL_4A554018B, Traes_2AL_4B653D002, Traes_2AL_4B6EA8A53, Traes_2AL_4C4BC741D, Traes_2AL_4C5981557, Traes_2AL_4EB7858AB, Traes_2AL_5004C7656, Traes_2AL_50129C224, Traes_2AL_503F55E56, Traes_2AL_50CD27326, Traes_2AL_50F552E3A, Traes_2AL_516BF4B96, Traes_2AL_51F2353EC, Traes_2AL_5233F6588, Traes_2AL_52C4B6996, Traes_2AL_52D3F9AF4,
Traes_2AL_52D3F9AF41, Traes_2AL_52FFAC556, Traes_2AL_5323E345C, Traes_2AL_533B673F0, Traes_2AL_53638A8D3, Traes_2AL_53979192B, Traes_2AL_53B4D0813, Traes_2AL_53D04A987, Traes_2AL_53ED138BA, Traes_2AL_53F78F455, Traes_2AL_53F996464, Traes_2AL_542E74269, Traes_2AL_54DE21E3F, Traes_2AL_55545E2AD, Traes_2AL_55644CC39, Traes_2AL_56F4960EB, Traes_2AL_572A80DCF, Traes_2AL_5744581B5, Traes_2AL_576B8FD98, Traes_2AL_57C3C7FAC, Traes_2AL_57C9471E6, Traes_2AL_581043828, Traes_2AL_586D38EC1, Traes_2AL_5873E4E3A, Traes_2AL_58CDEB090,
Traes_2AL_58F5E3F70, Traes_2AL_590A9CD7A, Traes_2AL_5925A665E, Traes_2AL_595E2A918, Traes_2AL_59A3B8458, Traes_2AL_59EF1AEB0, Traes_2AL_5A666899B, Traes_2AL_5B4F79969, Traes_2AL_5B6D378D4, Traes_2AL_5C33E37B2, Traes_2AL_5C3538C77, Traes_2AL_5C3A826A7, Traes_2AL_5C6928F55, Traes_2AL_5C892C221, Traes_2AL_5C9497802, Traes_2AL_5D1EF96F1, Traes_2AL_5D3D93074, Traes_2AL_5D3FC9DDB, Traes_2AL_5E24D615B, Traes_2AL_5F2200F4A, Traes_2AL_5FBE81958, Traes_2AL_606274E98, Traes_2AL_60C7E8A37, Traes_2AL_615D6E997, Traes_2AL_61DB03334,
Traes_2AL_6210FA093, Traes_2AL_6299E073E, Traes_2AL_62F9801AE, Traes_2AL_6364107F2, Traes_2AL_637053DA0, Traes_2AL_639C0A939, Traes_2AL_64782593B, Traes_2AL_656A4FB33, Traes_2AL_66220D19D, Traes_2AL_665C778FB, Traes_2AL_66E4C5E54, Traes_2AL_66F133923, Traes_2AL_673CA8FB2, Traes_2AL_6763597E0, Traes_2AL_676E7830D, Traes_2AL_688285871, Traes_2AL_6884B7252, Traes_2AL_688678052, Traes_2AL_68A825535, Traes_2AL_68BEAD379, Traes_2AL_6936D7DD0, Traes_2AL_69A27C408, Traes_2AL_69BD23C6B, Traes_2AL_6A8D574C4, Traes_2AL_6A9A5F1CE,
Traes_2AL_6B4865739, Traes_2AL_6C89723F2, Traes_2AL_6C9F7929D, Traes_2AL_6CE5CA3A5, Traes_2AL_6DBE53D62, Traes_2AL_6DFCCE00A, Traes_2AL_6EB73E52B, Traes_2AL_6ECD0A61A, Traes_2AL_6FF2654B3, Traes_2AL_6FF43A0FD, Traes_2AL_7061F0B6F, Traes_2AL_70F5942C6, Traes_2AL_71284ABA3, Traes_2AL_7166BAD57, Traes_2AL_71A3E431D, Traes_2AL_726B85AD3, Traes_2AL_735F7F6411, Traes_2AL_736B91CC6, Traes_2AL_73928B530, Traes_2AL_73C159267, Traes_2AL_742AA9C87, Traes_2AL_747B94B2A, Traes_2AL_74EFA5757, Traes_2AL_757DEB1CB, Traes_2AL_761C1E7A3,
Traes_2AL_771E5F392, Traes_2AL_77DE42E1C, Traes_2AL_77E73EF0F, Traes_2AL_77F3E5201, Traes_2AL_7819BC0D5, Traes_2AL_788421D47, Traes_2AL_78EADDBBD, Traes_2AL_78EFCE67B, Traes_2AL_79FAAA6E1, Traes_2AL_7AAD9B6EF, Traes_2AL_7B0F93F84, Traes_2AL_7BD3C659E, Traes_2AL_7C377C614, Traes_2AL_7C5821A85, Traes_2AL_7CEF57402, Traes_2AL_7D153BBBC, Traes_2AL_7D40B49B7, Traes_2AL_7EABAC855, Traes_2AL_7ECAB2892, Traes_2AL_7F80E700F, Traes_2AL_7FC1E9B35, Traes_2AL_7FCA97D1B, Traes_2AL_8123ADD82, Traes_2AL_81726A3C0, Traes_2AL_8184FCDCF,
Traes_2AL_81B7E39E8, Traes_2AL_81C13DF27, Traes_2AL_81CA86DFC, Traes_2AL_824E7C615, Traes_2AL_82A3E86D7, Traes_2AL_83158430E, Traes_2AL_836982D92, Traes_2AL_837353248, Traes_2AL_8394449B2, Traes_2AL_83B93754E, Traes_2AL_83F958FF1, Traes_2AL_84DE2C67B, Traes_2AL_85270A404, Traes_2AL_85DEC70B8, Traes_2AL_864E4426D, Traes_2AL_8852FB229, Traes_2AL_89AA49A58, Traes_2AL_8A030D048, Traes_2AL_8A3D5BDD3, Traes_2AL_8A5AB0B4E, Traes_2AL_8A5F3A439, Traes_2AL_8A6E84B96, Traes_2AL_8A7BAF255, Traes_2AL_8AE9AC2A9, Traes_2AL_8B0170FAD,
Traes_2AL_8B7C50103, Traes_2AL_8BF94C3FC, Traes_2AL_8BF94C3FC1, Traes_2AL_8C467DFE2, Traes_2AL_8D891E3E9, Traes_2AL_8DDC25C86, Traes_2AL_8E2F44BE6, Traes_2AL_8E5B76EF6, Traes_2AL_8E627FA53, Traes_2AL_8EA6675B7, Traes_2AL_8EB9C1313, Traes_2AL_8F14EF2CE, Traes_2AL_8FA203A00, Traes_2AL_908818095, Traes_2AL_90DC433FE, Traes_2AL_917776CE4, Traes_2AL_91A445609, Traes_2AL_91BC4E43D, Traes_2AL_9266378A9, Traes_2AL_92F9B8139, Traes_2AL_9389AA77E, Traes_2AL_9410F933C, Traes_2AL_9492CF79B, Traes_2AL_94BE56A43, Traes_2AL_94F14F198,
Traes_2AL_96AB5315A, Traes_2AL_97B92416F, Traes_2AL_98259C56F, Traes_2AL_98D84F920, Traes_2AL_993ED6D63, Traes_2AL_993ED6D631, Traes_2AL_99E38D2A7, Traes_2AL_9AB6800DB, Traes_2AL_9BA1F015F, Traes_2AL_9BBB083B7, Traes_2AL_9D1520CB8, Traes_2AL_9D35F6B8F, Traes_2AL_9DB94A075, Traes_2AL_9DC58DF84, Traes_2AL_9ECF957B9, Traes_2AL_9F4B853E5, Traes_2AL_9F541ABD5, Traes_2AL_9F72ABD71, Traes_2AL_A03E89E88, Traes_2AL_A03E89E881, Traes_2AL_A09C30473, Traes_2AL_A09C304731, Traes_2AL_A0AFAC287, Traes_2AL_A178D0936, Traes_2AL_A191E423A,
Traes_2AL_A1D5C3D71, Traes_2AL_A22D94DE0, Traes_2AL_A2907FCEB, Traes_2AL_A2BB17CE1, Traes_2AL_A2CBECA65, Traes_2AL_A38A2E415, Traes_2AL_A5D4C703E, Traes_2AL_A687706C1, Traes_2AL_A6C25F741, Traes_2AL_A73974065, Traes_2AL_A788B2364, Traes_2AL_A7FF82555, Traes_2AL_A82EF2C5C, Traes_2AL_A83FBCEAF, Traes_2AL_A86DEEC45, Traes_2AL_A8DEE8564, Traes_2AL_AA4A2A57D, Traes_2AL_AA6937D6B, Traes_2AL_AB5107A3A, Traes_2AL_AB7879087, Traes_2AL_ABC8C53D9, Traes_2AL_ABDE8A1E1, Traes_2AL_AC14A6352, Traes_2AL_AD2FECFF6, Traes_2AL_AD4A5ACF7,
Traes_2AL_AD5CC7BD0, Traes_2AL_AD808B2C4, Traes_2AL_AE2A26BD2, Traes_2AL_AF1E099E1, Traes_2AL_AF1E099E11, Traes_2AL_AF8579235, Traes_2AL_B01F4C113, Traes_2AL_B09BF6D90, Traes_2AL_B0BFE9579, Traes_2AL_B1A035DA8, Traes_2AL_B25331E87, Traes_2AL_B2702445B, Traes_2AL_B36E3E2FB, Traes_2AL_B3C7910DC, Traes_2AL_B45245746, Traes_2AL_B4C264AB8, Traes_2AL_B58C1991D, Traes_2AL_B58ED6E9C, Traes_2AL_B5DE57D18, Traes_2AL_B6F5BDC79, Traes_2AL_B6FD3BC6C, Traes_2AL_B794BBB06, Traes_2AL_B85F1994E, Traes_2AL_B91DD4BF7, Traes_2AL_B922855B4,
Traes_2AL_B9B2C241E, Traes_2AL_BA9B45D41, Traes_2AL_BAF3CDCBB, Traes_2AL_BB532DA7A, Traes_2AL_BBDD0B4E8, Traes_2AL_BBDE2485C, Traes_2AL_BC34A144A, Traes_2AL_BC7774554, Traes_2AL_BD3E3C37A, Traes_2AL_BD675F129, Traes_2AL_BDB901A49, Traes_2AL_BE7E04753, Traes_2AL_BF0338DA1, Traes_2AL_BF9D0132E, Traes_2AL_BFD8A8148, Traes_2AL_C00552444, Traes_2AL_C07505E42, Traes_2AL_C0BE3BD1A, Traes_2AL_C115DD2A4, Traes_2AL_C135BABA0, Traes_2AL_C13CD3ECB, Traes_2AL_C2431A498, Traes_2AL_C2A7FB326, Traes_2AL_C2ACF7D8E, Traes_2AL_C2E96D8E0,
Traes_2AL_C2F7A0744, Traes_2AL_C2F94CD5F, Traes_2AL_C37FBD44F, Traes_2AL_C4622C807, Traes_2AL_C4758D6A6, Traes_2AL_C4C92DC75, Traes_2AL_C4E4DE15B, Traes_2AL_C4E725422, Traes_2AL_C50541AF8, Traes_2AL_C5A1063C9, Traes_2AL_C5E72A7C5, Traes_2AL_C6241FC7D, Traes_2AL_C646D4168, Traes_2AL_C70217249, Traes_2AL_C7319ED3D, Traes_2AL_C7D4B5100, Traes_2AL_C7E81A177, Traes_2AL_C7F9A77A5, Traes_2AL_C80262A4C, Traes_2AL_C81AD8F5E, Traes_2AL_C8CBB1EA4, Traes_2AL_C96C9A8B1, Traes_2AL_C9805C935, Traes_2AL_C9A69DBA9, Traes_2AL_CA63C8792,
Traes_2AL_CB2A4BF3E, Traes_2AL_CC6133527, Traes_2AL_CC61C523A, Traes_2AL_CCB90DCFE, Traes_2AL_CCBFD2DDA, Traes_2AL_CCE1B7CA8, Traes_2AL_CD7087A98, Traes_2AL_CDA5C4E63, Traes_2AL_CF5B0260E, Traes_2AL_CFCC2012F, Traes_2AL_D00BA883E, Traes_2AL_D0C3751FD, Traes_2AL_D0E9D30CA, Traes_2AL_D12464ADB, Traes_2AL_D2861ED1F, Traes_2AL_D31914DE6, Traes_2AL_D3AD1A249, Traes_2AL_D3B821ADA, Traes_2AL_D3D671F67, Traes_2AL_D510E73FC, Traes_2AL_D54EE6D3C, Traes_2AL_D57BC54C9, Traes_2AL_D63C93E61, Traes_2AL_D6BF40FE4, Traes_2AL_D6F52AD28,
Traes_2AL_D7375FD3B, Traes_2AL_D7375FD3B1, Traes_2AL_D775EE834, Traes_2AL_D7BC14E66, Traes_2AL_D80CF5F64, Traes_2AL_D83430259, Traes_2AL_D85E24BF1, Traes_2AL_D9A8CB632, Traes_2AL_DA4C07116, Traes_2AL_DAA33562C, Traes_2AL_DAAECA925, Traes_2AL_DAC81C113, Traes_2AL_DB34A43DD, Traes_2AL_DB4861821, Traes_2AL_DC0BA387B, Traes_2AL_DC6EEF2E41, Traes_2AL_DD01B8330, Traes_2AL_DD40B9C39, Traes_2AL_DD41076C7, Traes_2AL_DDC5BF7F8, Traes_2AL_DE6894419, Traes_2AL_DEDAB0A34, Traes_2AL_DF03A4B48, Traes_2AL_DF5B4EC41, Traes_2AL_DFE4C65F6,
Traes_2AL_E075D5609, Traes_2AL_E1050558D, Traes_2AL_E1184FA27, Traes_2AL_E1CE84FD9, Traes_2AL_E25E6DC7F, Traes_2AL_E25E6DC7F1, Traes_2AL_E27871425, Traes_2AL_E2999071F, Traes_2AL_E2A4525EF, Traes_2AL_E2EB5EF03, Traes_2AL_E2EC4B301, Traes_2AL_E3AFEC6501, Traes_2AL_E3BA2ABE8, Traes_2AL_E4013AB61, Traes_2AL_E427F282A, Traes_2AL_E4311E0BD, Traes_2AL_E5172BD9D, Traes_2AL_E5A33D194, Traes_2AL_E5DCB4E2E, Traes_2AL_E6ACD9F9B, Traes_2AL_E6C429BE0, Traes_2AL_E744E408B, Traes_2AL_E75366CDB, Traes_2AL_E7F21C460, Traes_2AL_E932E0BE9,
Traes_2AL_E99159E61, Traes_2AL_E9BFA084F, Traes_2AL_EA60A06AC, Traes_2AL_EA810D197, Traes_2AL_EB6A5CBCF, Traes_2AL_EB7EDF853, Traes_2AL_EBF9BF3E7, Traes_2AL_EC2CE85AC, Traes_2AL_EC9A23F80, Traes_2AL_ED6198FF4, Traes_2AL_ED7BE6E83, Traes_2AL_EE1350B36, Traes_2AL_EE95E4780, Traes_2AL_EED22DA86, Traes_2AL_EEE83EFB2, Traes_2AL_EF05D6EF1, Traes_2AL_F03EB2901, Traes_2AL_F03EB29011, Traes_2AL_F03EB29012, Traes_2AL_F04375CEE, Traes_2AL_F091873C0, Traes_2AL_F0C4759EC, Traes_2AL_F1B7B5E4A, Traes_2AL_F1CA4223F, Traes_2AL_F1E89334D,
Traes_2AL_F215A8C60, Traes_2AL_F21EC0458, Traes_2AL_F26FE4987, Traes_2AL_F2A7A54AF, Traes_2AL_F3310BB9D, Traes_2AL_F360E3FE3, Traes_2AL_F38C7AD7F, Traes_2AL_F3CC1DBD3, Traes_2AL_F4644179C, Traes_2AL_F53EDA4C9, Traes_2AL_F5A6D2E35, Traes_2AL_F5BD61A44, Traes_2AL_F5ECBE772, Traes_2AL_F68D162A8, Traes_2AL_F73AFACB4, Traes_2AL_F776C8888, Traes_2AL_F90F36ABD, Traes_2AL_F9BC5CCEA, Traes_2AL_F9C42C03F, Traes_2AL_FA28A652B, Traes_2AL_FA3E7C60B, Traes_2AL_FB0D6DF8B, Traes_2AL_FB92D7385, Traes_2AL_FBB8C871C, Traes_2AL_FBCB08F56,
Traes_2AL_FC6DD1383, Traes_2AL_FC76D3EB9, Traes_2AL_FD7F114D8, Traes_2AL_FDF9CFC56, Traes_2AL_FE1C7ECBA1, Traes_2AL_FEA2EFD73, Traes_2AL_FEC6F1D3E, Traes_2AS_006AE7D98, Traes_2AS_00A7059E4, Traes_2AS_00B45DE44, Traes_2AS_03F50010A, Traes_2AS_09457EDD8, Traes_2AS_0A03EAE04, Traes_2AS_0B6508FD5, Traes_2AS_0CDF65B63, Traes_2AS_0F1982A81, Traes_2AS_0FA7292A9, Traes_2AS_0FC9FEDB5, Traes_2AS_105B1A29A, Traes_2AS_109B29543, Traes_2AS_12056A9E3, Traes_2AS_12C90EE92, Traes_2AS_131C4C526, Traes_2AS_146D16572, Traes_2AS_1475F8BDB,
Traes_2AS_148119BAC, Traes_2AS_14969B8A1, Traes_2AS_14C5EF453, Traes_2AS_15640123F, Traes_2AS_16208EB0E, Traes_2AS_1683BEFD0, Traes_2AS_171FFD900, Traes_2AS_1723B9EE9, Traes_2AS_172B21BF7, Traes_2AS_174193654, Traes_2AS_18956EE53, Traes_2AS_18BA58F8D, Traes_2AS_1A5627411, Traes_2AS_1C2D460A0, Traes_2AS_1DA0B1E24, Traes_2AS_1E8EEBA46, Traes_2AS_1FC67C1BD, Traes_2AS_20AD90CA61, Traes_2AS_212F7F4ED, Traes_2AS_2193EC16F, Traes_2AS_233163CD5, Traes_2AS_23D6687A8, Traes_2AS_253310643, Traes_2AS_25C93FD29, Traes_2AS_25C93FD291,
Traes_2AS_263A5C433, Traes_2AS_2665FACE9, Traes_2AS_26DA90311, Traes_2AS_27CF906B9, Traes_2AS_28CFE9EB7, Traes_2AS_28FF132E0, Traes_2AS_2980E0300, Traes_2AS_29EA43021, Traes_2AS_2ADC2212F, Traes_2AS_2B7B29C05, Traes_2AS_2C198FE96, Traes_2AS_2DF546886, Traes_2AS_2EB281841, Traes_2AS_2EB4C738D, Traes_2AS_300E3E7B6, Traes_2AS_310D429E1, Traes_2AS_32442A60C, Traes_2AS_3284AE6D6, Traes_2AS_328995929, Traes_2AS_329CCD131, Traes_2AS_33FC65871, Traes_2AS_352D59E22, Traes_2AS_37BABCEC4, Traes_2AS_39628DE26, Traes_2AS_3B7BE6FDC,
Traes_2AS_3B97302561, Traes_2AS_3BB2D3EC0, Traes_2AS_3BC93B2F1, Traes_2AS_3C1F5AA9D, Traes_2AS_3C5CB1C2C, Traes_2AS_3C7DA2586, Traes_2AS_3D20692B8, Traes_2AS_3D91C040D1, Traes_2AS_3DDBFDD8D, Traes_2AS_3F13B523F, Traes_2AS_3F51A46B8, Traes_2AS_3FC833539, Traes_2AS_3FED6E87A, Traes_2AS_42E368404, Traes_2AS_430426D2B, Traes_2AS_43D77BC22, Traes_2AS_43F1E3236, Traes_2AS_45671299F, Traes_2AS_45A0E50BF, Traes_2AS_45F4F06FB, Traes_2AS_467FD5266, Traes_2AS_46CE250F5, Traes_2AS_46D52F2BB, Traes_2AS_473FC3A24, Traes_2AS_48A3F9466,
Traes_2AS_48DA475B0, Traes_2AS_49C5C9B63, Traes_2AS_49DB343B8, Traes_2AS_49F9C2E5D, Traes_2AS_4AB51ACE2, Traes_2AS_4ABF31B89, Traes_2AS_4AE8164A8, Traes_2AS_4B76E1071, Traes_2AS_4C39C8500, Traes_2AS_4C4190DEB, Traes_2AS_4CB8AF22D, Traes_2AS_4CCB96105, Traes_2AS_4E6023A41, Traes_2AS_4F5545ADB, Traes_2AS_4F59E520B, Traes_2AS_503A45FF0, Traes_2AS_505DF386F, Traes_2AS_5233F6588, Traes_2AS_529825553, Traes_2AS_53BFA14C7, Traes_2AS_561A56B55, Traes_2AS_5677A964A, Traes_2AS_567D55FC11, Traes_2AS_5770B959C, Traes_2AS_586A36600,
Traes_2AS_59A09FAE0, Traes_2AS_59AB40C70, Traes_2AS_5A6E08D4E, Traes_2AS_5A81D42F1, Traes_2AS_5A8A369CB, Traes_2AS_5A9348E72, Traes_2AS_5B1902B61, Traes_2AS_5BE6FB939, Traes_2AS_5D4814B59, Traes_2AS_5EB59FFC0, Traes_2AS_5F1AB3898, Traes_2AS_600F98C3A, Traes_2AS_60C095C30, Traes_2AS_60D74A465, Traes_2AS_61CA8D503, Traes_2AS_6269D889E, Traes_2AS_62FFF598C, Traes_2AS_6345FCE27, Traes_2AS_63F2A5363, Traes_2AS_649416544, Traes_2AS_6633B7805, Traes_2AS_66551E999, Traes_2AS_668ADD623, Traes_2AS_6757FEF7C, Traes_2AS_676E60E7F,
Traes_2AS_690598348, Traes_2AS_69329D634, Traes_2AS_697562C77, Traes_2AS_69795C2D0, Traes_2AS_6B87503C9, Traes_2AS_6D2A7B569, Traes_2AS_6DF275227, Traes_2AS_6EA874806, Traes_2AS_6F531FBB5, Traes_2AS_712C217B9, Traes_2AS_72C4C0EAC, Traes_2AS_72E9B68D2, Traes_2AS_72EC97B33, Traes_2AS_7306CFE12, Traes_2AS_7329E7877, Traes_2AS_7377C2083, Traes_2AS_7377C20831, Traes_2AS_738537021, Traes_2AS_740F4E75D, Traes_2AS_7425ED39F, Traes_2AS_7538F498F, Traes_2AS_7538F498F1, Traes_2AS_7538F498F2, Traes_2AS_77668740F, Traes_2AS_77C930A36,
Traes_2AS_77FC0C7A4, Traes_2AS_781AFB224, Traes_2AS_78F269789, Traes_2AS_7922A7AD21, Traes_2AS_7967EE804, Traes_2AS_79F3911EB, Traes_2AS_7A127A218, Traes_2AS_7A69AF0D3, Traes_2AS_7C18F8EF6, Traes_2AS_7C81E1FD9, Traes_2AS_7EEC0FD32, Traes_2AS_7F10E8C6D, Traes_2AS_7F5108EF9, Traes_2AS_7FA697DCF, Traes_2AS_8054C8055, Traes_2AS_812F96267, Traes_2AS_8228ECD84, Traes_2AS_83019C050, Traes_2AS_835DA0F8D, Traes_2AS_838F9275B, Traes_2AS_85D06167E, Traes_2AS_8623E1AB9, Traes_2AS_86E424632, Traes_2AS_88D6A69DD, Traes_2AS_8AA970F1F1,
Traes_2AS_8AD07EDC7, Traes_2AS_8CD0CD129, Traes_2AS_8E399F637, Traes_2AS_8E650B00A, Traes_2AS_901D984FE, Traes_2AS_907F630DB, Traes_2AS_9095E0ACC, Traes_2AS_90DFEE2F7, Traes_2AS_90E3B2E76, Traes_2AS_91BD9E9FB, Traes_2AS_925859C0B, Traes_2AS_92B1A5E02, Traes_2AS_9383BD8FC, Traes_2AS_942884399, Traes_2AS_95DDAA73B, Traes_2AS_99DB98818, Traes_2AS_9BEAB8914, Traes_2AS_9D40BC062, Traes_2AS_A0DB10548, Traes_2AS_A0DB105481, Traes_2AS_A0E058077, Traes_2AS_A18A69CB0, Traes_2AS_A2393F908, Traes_2AS_A2460CA0C, Traes_2AS_A24F3BCB7
